MapMan bin: Photosynthesis > photophosphorylation > photosystem I > PS-I complex > component PsaK
Species: Cardamine hirsuta
Database: MapMan bin assignment (PLAZA 5.0)
Identifier: 1.1.4.2.11
Parent bin: Photosynthesis > photophosphorylation > photosystem I > PS-I complex

Genes assigned to this bin (1):
- CARHR029770
